Protein sumoylation in Columba livia

Class: Protein modification. Proteins placed by automatic annotation (unreviewed entries).

Other members. Genes: PIAS4 (A306_00011535, A0A2I0LPS9), PIAS2 (A306_00011941, A0A2I0M0J4), UBA2 (A306_00009328, A0A2I0M7X3), PIAS1 (A306_00005650, A0A2I0MDJ4), NSMCE2 (A306_00001214, A0A2I0MXB8)
